L-serine degradation in Paragemmobacter aquarius
Subsystem of Gemmobacter-aquarius (paromita98/RECONSTRUCTION-OF-GENOME-SCALE-METABOLIC-MODEL), a genome-scale metabolic model of Paragemmobacter aquarius. It holds 3 reactions.

reaction | equation | compartment | EC | gene rule | PMID
rxn00165_c0: L-serine ammonia-lyase | L-Serine => Pyruvate + NH3 | cytosol | 4.3.1.17, 4.2.1.13 | - | -
rxn00426_c0: L-Serine hydro-lyase (deaminating) | L-Serine <=> H2O + Dehydroalanine | cytosol | 4.3.1.17, 4.2.1.13 | - | -
rxn14245_c0: 2-Aminoacrylate aminohydrolase | H2O + Dehydroalanine => Pyruvate + NH3 | cytosol | 4.3.1.17, 4.2.1.13 | - | -